ent-kaurene biosynthesis I

Organism: Boechera stricta
Source: BstrictaCyc enzyme list, placed on PMN pathways by enzyme name (computationally predicted pathway/genome database)

Reactions in order:
1. geranylgeranyl diphosphate => (-)-ent-copalyl diphosphate (EC 5.5.1.13; 5.5.1.13-RXN)
   enzyme: ent-copalyl diphosphate synthase, encoded by Bostr.2983s0171
2. (-)-ent-copalyl diphosphate => diphosphate + ent-kaurene (EC 4.2.3.19; 4.2.3.19-RXN)
   enzyme: ent-kaurene synthase, encoded by Bostr.20129s0381

Genes (2): Bostr.2983s0171, Bostr.20129s0381

Identifier: PWY-5032
Pathway class: Gibberellin and Gibberellin Precursor Biosynthesis
Part of: superpathway of gibberellin GA12 biosynthesis
Linked pathways: ent-kaurene -> GA12 biosynthesis
Evidence in the reference record: experimental

Summary (from the reference record of this pathway):
General information: The biosynthesis of ent-kaurene represents the first committed step in the biosynthesis of gibberellins in the terpenoid biosynthesis. As diterpenoids, gibberellins are synthesized from the geranylgeranyl diphosphate (GGPP), which is also an essential precursor in the biosynthesis of several isoprenoids necessary for plant growth and development such as carotenoids, prenyl quinines, chlorophylls and formation of geranygeranylated proteins. GGPP synthase catalyzes the condensation of IPP (originating, in plants, from the plastidic methylerythritol phosphate pathway I) with an allylic prenyl diphosphate FPP to give GGPP. Cyclization of the linear GGPP to the tetracyclic ent-kaurene occurs in two steps; first GGPP is converted to the bicyclic compound ent-copalyl diphosphate by an enzyme called copalyl diphosphate synthase (CPS) which is then converted to ent-kaurene by an ent-kaurene synthase (KS). In Arabidopsis, these enzymes have been shown to be localized in plastids. In the fungi Gibberella fujikuroi and Phaeosphaeria spp. CPS and KS activities reside in the same protein, albeit in separate catalytic sites [PMID 9268298, 10644675, 10803977]. In plants, however, both activities are carried by two separate enzymes. In Arabidopsis CPS transcripts are present in much lower quantities than those of KS transcripts, indicating that CPS may act as a bottle-neck regulator functioning as a branch point in terpenoid biosynthesis, and committing to the synthesis of ent-kaurenoids and GAs.
